Protoheme biosynthesis in Pseudoalteromonas phenolica

Class: Porphyrin-containing compound metabolism. Proteins placed by automatic annotation (unreviewed entries).

Sub-pathway: protoheme from protoporphyrin-IX
Step 1 of 1: protoporphyrin ferrochelatase (EC 4.98.1.1); coproporphyrin ferrochelatase (EC 4.99.1.9). Genes: hemH (PP2015_4044, A0A0S2K7Y5)
  heme b + 2 H(+) = protoporphyrin IX + Fe(2+) [RHEA:22584]
  Fe-coproporphyrin III + 2 H(+) = coproporphyrin III + Fe(2+) [RHEA:49572]
